3,4-dihydroxybenzoate biosynthesis in Ophiostoma piceae UAMH 11346

Class: Aromatic compound metabolism. Proteins placed by automatic annotation (unreviewed entries).

Sub-pathway: 3,4-dihydroxybenzoate from 3-dehydroquinate
Step 1 of 2: 3-dehydroquinate dehydratase (EC 4.2.1.10). Genes: qutE (F503_06759, S3BSS2)
  3-dehydroquinate = 3-dehydroshikimate + H2O [RHEA:21096]
